Organism: Caldimonas brevitalea. Proteins placed by automatic annotation (unreviewed entries).

Sub-pathway: (R)-lactate from methylglyoxal
Step 1 of 2: lactoylglutathione lyase (EC 4.4.1.5). Genes: AAW51_2683 (A0A0G3BIV6)
  (R)-S-lactoylglutathione = methylglyoxal + glutathione [RHEA:19069]
Step 2 of 2: hydroxyacylglutathione hydrolase (EC 3.1.2.6). Genes: gloB (AAW51_2255, A0A0G3BNL7)
  an S-(2-hydroxyacyl)glutathione + H2O = a 2-hydroxy carboxylate + glutathione + H(+) [RHEA:21864]

Pathway: methylglyoxal degradation (secondary metabolite metabolism) in Caldimonas brevitalea.
